4 hydroxyphenylacetate catabolism in Brachymonas denitrificans DSM 15123
Subsystem of EMBL GEMs Brachymonas denitrificans DSM 15123, a genome-scale metabolic model of Brachymonas denitrificans DSM 15123. It holds 5 reactions and 1 gene.
The model file names no subsystems; reactions are grouped by the subsystem or pathway that their identifiers have in BiGG, VMH, KEGG or MetaCyc, so a group may be only a fragment of its pathway.

reaction | equation | compartment | EC | gene rule | PMID
4HOXPACMOF: 4 hydroxyphenylacetate 3 monooxygenase FADH2 | Flavin adenine dinucleotide reduced + O2 + 4-Hydroxyphenylacetate -> Flavin adenine dinucleotide oxidized + H2O + 3-4-Dihydroxyphenylacetate | cytosol | 1.14.14.9 | - | -
DHPDO: 3 4 dihydroxyphenylacetate 2 3 dioxygenase | O2 + 3-4-Dihydroxyphenylacetate -> H+ + 2-Hydroxy-5-carboxymethylmuconate-Semialdehyde | cytosol | 1.13.11.15 | - | -
CMCMSAD: 4 carboxy 2 hydroxymuconate 6 semialdehyde dehydrogenase | H2O + Nicotinamide adenine dinucleotide + 2-Hydroxy-5-carboxymethylmuconate-Semialdehyde -> 2 H+ + Nicotinamide adenine dinucleotide - reduced + 5-Carboxymethyl-2-hydroxymuconate | cytosol | 1.2.1.60 | - | -
CMHMI: 5 carboxymethyl 2 hydroxymuconate delta isomerase | 5-Carboxymethyl-2-hydroxymuconate -> 5-Carboxy-2-oxohept-3-enedioate | cytosol | 5.3.3.10 | - | -
OPTCCL: 5 carboxy 2 oxohept 3 enedioate decarboxylation | H+ + 5-Carboxy-2-oxohept-3-enedioate -> CO2 + 2-Hydroxyhepta-2-4-dienedioate | cytosol | - | WP_091814352.1 | -